Proteasomal Pup-dependent pathway in Mycolicibacterium grossiae

Class: Protein degradation. Proteins placed by automatic annotation (unreviewed entries).

Other members. Genes: pup (BEL07_02050, A0A1E8QA94), BEL07_02055 (A0A1E8QAL9), prcB (BEL07_02045, A0A1E8QAU3), prcA (BEL07_02040, A0A1E8QBS0), pafA (BEL07_02015, A0A1E8QBW5)
